# Carotenoid biosynthesis - Planococcus halotolerans
KEGG pathway play00906
Organism: Planococcus halotolerans (Prokaryotes > Bacteria > Bacilli > Planococcus)
Genes are placed on KEGG's reference pathway by orthology. The organism may not use every step.
Only part of this genome's gene assignments is listed here.
Class: Metabolism > Metabolism of terpenoids and polyketides

## Staphyloxanthin biosynthesis, bacteria, farnesyl-PP => staphyloxanthin (module M01038, partly present)
1. trans,trans-Farnesyl diphosphate => Presqualene diphosphate. 2 trans,trans-Farnesyl diphosphate <=> Diphosphate + Presqualene diphosphate (R00702, EC 2.5.1.96). Catalysed by 4,4'-diapophytoene synthase: DNR44_006395.
2. Presqualene diphosphate => 4,4'-Diapophytoene. Presqualene diphosphate <=> 4,4'-Diapophytoene + Diphosphate (R09793, EC 2.5.1.96). Catalysed by 4,4'-diapophytoene synthase: DNR44_006395.
3. 4,4'-Diapophytoene => 4,4'-Diaponeurosporene. 4,4'-Diapophytoene + 3 FAD <=> 4,4'-Diaponeurosporene + 3 FADH2 (R07653, EC 1.3.8.2). Catalysed by 4,4'-diapophytoene desaturase: crtI (DNR44_006385).
4. 4,4'-Diaponeurosporene => 4,4'-Diaponeurosporen-4-al. 4,4'-Diaponeurosporene + 2 Reduced acceptor + 2 Oxygen <=> 4,4'-Diaponeurosporen-4-al + 2 Acceptor + 3 H2O (R09727, EC 1.14.99.44). Catalysed by diapolycopene oxygenase: crtI (DNR44_006400), crtI (DNR44_016995).
5. 4,4'-Diaponeurosporen-4-al => 4,4'-Diaponeurosporenic acid. 4,4'-Diaponeurosporen-4-al + Reduced acceptor + Oxygen <=> 4,4'-Diaponeurosporenic acid + Acceptor + H2O (R09728, EC 1.2.99.-). Catalysed by diapolycopene oxygenase: crtI.
6. 4,4'-Diaponeurosporenic acid => Glucosyl-4,4'-diaponeurosporenoate. Reaction R07655.
7. Glucosyl-4,4'-diaponeurosporenoate => Staphyloxanthin. Reaction R07656.

## Further reactions
- 15-cis-Phytoene => all-trans-Phytofluene. 15-cis-Phytoene + Acceptor <=> all-trans-Phytofluene + Reduced acceptor (R09692, EC 1.3.99.28, 1.3.99.29, 1.3.99.31). Catalysed by phytoene desaturase: crtI (DNR44_006390).
- all-trans-Phytofluene => all-trans-zeta-Carotene. all-trans-Phytofluene + Acceptor <=> all-trans-zeta-Carotene + Reduced acceptor (R04787, EC 1.3.99.28, 1.3.99.29, 1.3.99.31). Catalysed by phytoene desaturase: crtI.
- all-trans-zeta-Carotene => all-trans-Neurosporene. all-trans-zeta-Carotene + Reduced acceptor + Oxygen <=> all-trans-Neurosporene + 2 H2O + Acceptor (R04798, EC 1.3.99.26, 1.3.99.28, 1.3.99.31). Catalysed by phytoene desaturase: crtI.
- all-trans-Neurosporene => Lycopene. all-trans-Neurosporene + Reduced acceptor + Oxygen <=> Lycopene + Acceptor + 2 H2O (R04800, EC 1.3.99.26, 1.3.99.31). Catalysed by phytoene desaturase: crtI.
- 4,4'-Diaponeurosporene => 4,4'-Diaponeurosporenic acid. 4,4'-Diaponeurosporene + 3 Reduced acceptor + 3 Oxygen <=> 4,4'-Diaponeurosporenic acid + 3 Acceptor + 4 H2O (R07654). Catalysed by diapolycopene oxygenase: crtI.
- 4,4'-Diaponeurosporene => 4,4'-Diapolycopene. 4,4'-Diaponeurosporene + FAD <=> 4,4'-Diapolycopene + FADH2 (R09746, EC 1.3.8.2). Catalysed by 4,4'-diapophytoene desaturase: crtI.
- 4,4'-Diapolycopene => 4,4'-Diapolycopenedial. 4,4'-Diapolycopene + 4 Reduced acceptor + 4 Oxygen <=> 4,4'-Diapolycopenedial + 4 Acceptor + 6 H2O (R09671, EC 1.14.99.44). Catalysed by diapolycopene oxygenase: crtI.
